DTTP biosynthesis in Cyclonatronum proteinivorum

Class: Pyrimidine metabolism. Proteins placed by automatic annotation (unreviewed entries).

Member: thymidylate synthase (EC 2.1.1.45). Genes: thyA (CYPRO_2297, A0A345UM41)
  dUMP + (6R)-5,10-methylene-5,6,7,8-tetrahydrofolate = 7,8-dihydrofolate + dTMP [RHEA:12104]
